One subsystem of EMBL GEMs Tatumella citrea DSM 13699, a genome-scale metabolic model of Tatumella citrea DSM 13699: 32 reactions and 26 genes.
The model file names no subsystems; reactions are grouped by the subsystem or pathway that their identifiers have in BiGG, VMH, KEGG or MetaCyc, so a group may be only a fragment of its pathway.

1. D-alanine-D-alanine dipeptidase, EC 3.4.13.22
   D-Alanyl-D-alanine + H2O → 2 D-Alanine  (cytosol)
   Genes: WP_087487096.1

2. L-alanyl-gamma-glutamate epimerase, EC 5.1.1.20
   L-alanine-D-glutamate ⇌ L-alanine-L-glutamate  (cytosol)
   Genes: WP_087487054.1

3. L-alanyl-gamma-L-glutamate peptidase, EC 3.4.13.18
   L-alanine-L-glutamate + H2O → L-Alanine + L-Glutamate  (cytosol)
   Genes: WP_087489394.1

4. Murein D,D-endopeptidase (murein3px4p) (periplasm)
   H2O + Two disacharide linked murein units, tripeptide crosslinked tetrapeptide (A2pm->D-ala) (middle of chain) → Two linked disacharide tetrapeptide and tripeptide murein units (uncrosslinked, middle of chain)  (periplasm)
   Genes: WP_087486920.1 or WP_087487830.1 or WP_087489116.1

5. Murein lytic transglycosylase (murein4p3p) (periplasm)
   Two linked disacharide tetrapeptide and tripeptide murein units (uncrosslinked, middle of chain) → N-Acetyl-D-glucosamine(anhydrous)N-Acetylmuramyl-tripeptide + N-Acetyl-D-glucosamine(anhydrous)N-Acetylmuramyl-tetrapeptide  (periplasm)
   Genes: WP_087487398.1 or WP_087487517.1 or WP_087488064.1 or WP_087489305.1 or WP_087489365.1 or WP_087490364.1 or WP_087490559.1

6. N-Acetyl-D-glucosamine(anhydrous)N-Acetylmuramyl-tripeptide amidase (periplasm)
   N-Acetyl-D-glucosamine(anhydrous)N-Acetylmuramyl-tripeptide + H2O → L-alanine-D-glutamate-meso-2,6-diaminoheptanedioate + N-Acetyl-D-glucosamine(anhydrous)N-Acetylmuramic acid  (periplasm)
   Genes: WP_087489675.1 or WP_087490525.1

7. GlcNAc-anhMurNAc transport in via proton symport (periplasm)
   N-Acetyl-D-glucosamine(anhydrous)N-Acetylmuramic acid [periplasm] + H+ [periplasm] → N-Acetyl-D-glucosamine(anhydrous)N-Acetylmuramic acid [cytosol] + H+ [cytosol]
   Genes: WP_087487639.1

8. N-Acetyl-D-glucosamine(anhydrous)N-Acetylmuramyl beta -1,4-N-acetylglucosaminidase
   N-Acetyl-D-glucosamine(anhydrous)N-Acetylmuramic acid + H2O → N-Acetyl-D-glucosamine + 1,6-anhydrous-N-Acetylmuramate  (cytosol)
   Genes: WP_087488015.1

9. N-acetylglucosamine kinase, EC 2.7.1.59
   N-Acetyl-D-glucosamine + ATP → N-Acetyl-D-glucosamine 6-phosphate + ADP + H+  (cytosol)
   Genes: WP_087488234.1

10. 1,6-anhydrous-N-Acetylmuramate kinase
   1,6-anhydrous-N-Acetylmuramate + ATP + H2O → N-acetylmuramate 6-phosphate + ADP + H+  (cytosol)
   Genes: WP_087488213.1

11. GlcNAc-anhMurNAc tripeptide transport in via proton symport (periplasm)
   N-Acetyl-D-glucosamine(anhydrous)N-Acetylmuramyl-tripeptide [periplasm] + H+ [periplasm] → N-Acetyl-D-glucosamine(anhydrous)N-Acetylmuramyl-tripeptide [cytosol] + H+ [cytosol]
   Genes: WP_087487639.1

12. N-Acetyl-D-glucosamine(anhydrous)N-Acetylmuramyl-tripeptide amidase
   N-Acetyl-D-glucosamine(anhydrous)N-Acetylmuramyl-tripeptide + H2O → L-alanine-D-glutamate-meso-2,6-diaminoheptanedioate + N-Acetyl-D-glucosamine(anhydrous)N-Acetylmuramic acid  (cytosol)
   Genes: WP_087490553.1

13. UDP-N-acetylmuramate:L-alanyl-gamma-D-glutamyl-meso-diaminopimelate ligase
   L-alanine-D-glutamate-meso-2,6-diaminoheptanedioate + ATP + UDP-N-acetylmuramate → ADP + H+ + Phosphate + UDP-N-acetylmuramoyl-L-alanyl-D-gamma-glutamyl-meso-2,6-diaminopimelate  (cytosol)
   Genes: WP_087490569.1

14. N-Acetyl-D-glucosamine(anhydrous)N-Acetylmuramyl-tripeptide beta -1,4-N-acetylglucosaminidase
   N-Acetyl-D-glucosamine(anhydrous)N-Acetylmuramyl-tripeptide + H2O → N-Acetyl-D-glucosamine + 1,6-anhydrous-N-Acetylmuramyl-tripeptide  (cytosol)
   Genes: WP_087488015.1

15. Anhydrous-N-Acetylmuramyl-tripeptide amidase
   1,6-anhydrous-N-Acetylmuramyl-tripeptide + H2O → L-alanine-D-glutamate-meso-2,6-diaminoheptanedioate + 1,6-anhydrous-N-Acetylmuramate  (cytosol)
   Genes: WP_087490553.1

16. N-Acetyl-D-glucosamine(anhydrous)N-Acetylmuramyl-tetrapeptide amidase (periplasm)
   N-Acetyl-D-glucosamine(anhydrous)N-Acetylmuramyl-tetrapeptide + H2O → L-alanine-D-glutamate-meso-2,6-diaminoheptanedioate-D-alanine + N-Acetyl-D-glucosamine(anhydrous)N-Acetylmuramic acid  (periplasm)
   Genes: WP_087489675.1 or WP_087490525.1

17. GlcNAc-anhMurNAc tetrapeptide transport in via proton symport (periplasm)
   N-Acetyl-D-glucosamine(anhydrous)N-Acetylmuramyl-tetrapeptide [periplasm] + H+ [periplasm] → N-Acetyl-D-glucosamine(anhydrous)N-Acetylmuramyl-tetrapeptide [cytosol] + H+ [cytosol]
   Genes: WP_087487639.1

18. N-Acetyl-D-glucosamine(anhydrous)N-Acetylmuramyl-tetrapeptide amidase
   N-Acetyl-D-glucosamine(anhydrous)N-Acetylmuramyl-tetrapeptide + H2O → L-alanine-D-glutamate-meso-2,6-diaminoheptanedioate-D-alanine + N-Acetyl-D-glucosamine(anhydrous)N-Acetylmuramic acid  (cytosol)
   Genes: WP_087490553.1

19. Tetrapeptide L,D-carboxypeptidase
   L-alanine-D-glutamate-meso-2,6-diaminoheptanedioate-D-alanine + H2O → L-alanine-D-glutamate-meso-2,6-diaminoheptanedioate + D-Alanine  (cytosol)
   Genes: WP_087488063.1

20. UDP-N-acetylmuramate:L-alanyl-gamma-D-glutamyl-meso-diaminopimelate-D-alanine ligase
   L-alanine-D-glutamate-meso-2,6-diaminoheptanedioate-D-alanine + ATP + UDP-N-acetylmuramate → ADP + H+ + Phosphate + UDP-N-acetylmuramoyl-L-alanyl-D-gamma-glutamyl-meso-2,6-diaminopimelate-D-alanine  (cytosol)
   Genes: WP_087490569.1

21. UDP-N-acetylmuramoyl-L-alanyl-D-gamma-glutamyl-meso-2,6-diaminopimelate-D-alanine L,D-carboxypeptidase
   H2O + UDP-N-acetylmuramoyl-L-alanyl-D-gamma-glutamyl-meso-2,6-diaminopimelate-D-alanine → D-Alanine + UDP-N-acetylmuramoyl-L-alanyl-D-gamma-glutamyl-meso-2,6-diaminopimelate  (cytosol)
   Genes: WP_087488063.1

22. N-Acetyl-D-glucosamine(anhydrous)N-Acetylmuramyl-tetrapeptide L,D-carboxypeptidase
   N-Acetyl-D-glucosamine(anhydrous)N-Acetylmuramyl-tetrapeptide + H2O → D-Alanine + N-Acetyl-D-glucosamine(anhydrous)N-Acetylmuramyl-tripeptide  (cytosol)
   Genes: WP_087488063.1

23. N-Acetyl-D-glucosamine(anhydrous)N-Acetylmuramyl-tetrapeptide beta -1,4-N-acetylglucosaminidase
   N-Acetyl-D-glucosamine(anhydrous)N-Acetylmuramyl-tetrapeptide + H2O → N-Acetyl-D-glucosamine + 1,6-anhydrous-N-Acetylmuramyl-tetrapeptide  (cytosol)
   Genes: WP_087488015.1

24. Anhydrous-N-Acetylmuramyl-tetrapeptide amidase
   1,6-anhydrous-N-Acetylmuramyl-tetrapeptide + H2O → L-alanine-D-glutamate-meso-2,6-diaminoheptanedioate-D-alanine + 1,6-anhydrous-N-Acetylmuramate  (cytosol)
   Genes: WP_087490553.1

25. Anhydrous-N-Acetylmuramyl-tetrapeptide L,D-carboxypeptidase
   1,6-anhydrous-N-Acetylmuramyl-tetrapeptide + H2O → D-Alanine + 1,6-anhydrous-N-Acetylmuramyl-tripeptide  (cytosol)
   Genes: WP_087488063.1

26. Murein D,D-endopeptidase (murein5px4p) (periplasm)
   H2O + Two disacharide linked murein units, pentapeptide crosslinked tetrapeptide (A2pm->D-ala) (middle of chain) → Two linked disacharide pentapeptide and tetrapeptide murein units (uncrosslinked, middle of chain)  (periplasm)
   Genes: WP_087486920.1 or WP_087487830.1 or WP_087489116.1

27. Murein D,D-endopeptidase (murein4px4px4p) (periplasm)
   H2O + Three disacharide linked murein units (tetrapeptide crosslinked tetrapeptide (A2pm->D-ala) & tetrapeptide corsslinked tetrapeptide (A2pm->D-ala)) (middle of chain) → Three disacharide linked murein units (tetrapeptide crosslinked tetrapeptide (A2pm->D-ala), one uncrosslinked tetrapaptide) (middle of chain)  (periplasm)
   Genes: WP_087486920.1 or WP_087487830.1 or WP_087489116.1

28. Murein lytic transglycosylase (murein4px4p4p) (periplasm)
   Three disacharide linked murein units (tetrapeptide crosslinked tetrapeptide (A2pm->D-ala), one uncrosslinked tetrapaptide) (middle of chain) → N-Acetyl-D-glucosamine(anhydrous)N-Acetylmuramyl-tetrapeptide + Two disacharide linked murein units, tetrapeptide corsslinked tetrapeptide (A2pm->D-ala) (middle of chain)  (periplasm)
   Genes: WP_087487398.1 or WP_087487517.1 or WP_087488064.1 or WP_087489305.1 or WP_087489365.1 or WP_087490364.1 or WP_087490559.1

29. Murein D,D-endopeptidase (murein4px4p) (periplasm)
   H2O + Two disacharide linked murein units, tetrapeptide corsslinked tetrapeptide (A2pm->D-ala) (middle of chain) → Two linked disacharide tetrapeptide murein units (uncrosslinked, middle of chain)  (periplasm)
   Genes: WP_087486920.1 or WP_087487830.1 or WP_087489116.1

30. Murein lytic transglycosylase (murein4p4p) (periplasm)
   Two linked disacharide tetrapeptide murein units (uncrosslinked, middle of chain) → 2 N-Acetyl-D-glucosamine(anhydrous)N-Acetylmuramyl-tetrapeptide  (periplasm)
   Genes: WP_087487398.1 or WP_087487517.1 or WP_087488064.1 or WP_087489305.1 or WP_087489365.1 or WP_087490364.1 or WP_087490559.1

31. Murein L,D-endopeptidase (murein5px3p) (periplasm)
   H2O + Two disacharide linked murein units, pentapeptide corsslinked tripeptide (A2pm->A2pm) (middle of chain) → Two linked disacharide pentapeptide and tripeptide murein units (uncrosslinked, middle of chain)  (periplasm)
   Genes: WP_087488513.1 or WP_087488565.1 or WP_087489237.1 or WP_087490142.1

32. Murein lytic transglycosylase (murein3p3p) (periplasm)
   Two linked disacharide tripeptide murein units (uncrosslinked, middle of chain) → 2 N-Acetyl-D-glucosamine(anhydrous)N-Acetylmuramyl-tripeptide  (periplasm)
   Genes: WP_087487398.1 or WP_087487517.1 or WP_087488064.1 or WP_087489305.1 or WP_087489365.1 or WP_087490364.1 or WP_087490559.1

Subsystem: Murein Recycling